One subsystem of EMBL GEMs Mycobacterium elephantis Lipa, a genome-scale metabolic model of Mycobacterium elephantis Lipa: 6 reactions and 7 genes.
The model file names no subsystems; reactions are grouped by the subsystem or pathway that their identifiers have in BiGG, VMH, KEGG or MetaCyc, so a group may be only a fragment of its pathway.

reaction | equation | compartment | EC | gene rule | PMID
Fatty acid  CoA ligase  hexadecanoate | ATP + CoA + Hexadecanoate (n-C16:0) => AMP + Palmitoyl-CoA (n-C16:0CoA) + Diphosphate | cytosol | 6.2.1.3 | WP_046750168.1 or WP_046750573.1 or ABQF28_RS14365 or WP_046753807.1 or WP_046753961.1 or WP_083043380.1 | -
Fatty acid  CoA ligase  hexadecenoate | ATP + CoA + Hexadecenoate (n-C16:1) => AMP + Hexadecenoyl-CoA (n-C16:1CoA) + Diphosphate | cytosol | - | WP_046750573.1 or ABQF28_RS14365 or WP_046753807.1 or WP_083043380.1 | -
Fatty acid  CoA ligase  octadecanoate | ATP + CoA + Octadecanoate (n-C18:0) => AMP + Diphosphate + Stearoyl-CoA (n-C18:0CoA) | cytosol | 6.2.1.3 | WP_046753807.1 | -
Fatty acid  CoA ligase  octadecenoate | ATP + CoA + Octadecenoate (n-C18:1) => AMP + Octadecenoyl-CoA (n-C18:1CoA) + Diphosphate | cytosol | - | WP_046750573.1 or ABQF28_RS14365 or WP_046753426.1 or WP_046753807.1 or WP_083043380.1 | -
Fatty-acid--CoA ligase | ATP + CoA + Arachidic acid => AMP + Diphosphate + Arachidyl coenzyme A | cytosol | - | WP_046753807.1 | -
Fatty-acid--CoA ligase (octanoate) | ATP + CoA + Octanoate (n-C8:0) => AMP + Octanoyl-CoA (n-C8:0CoA) + Diphosphate | cytosol | 6.2.1.3 | WP_046753807.1 | -

Genes: WP_046750168.1, WP_046750573.1, ABQF28_RS14365, WP_046753807.1, WP_046753961.1, WP_083043380.1, WP_046753426.1

Subsystem: Fatty acid activation